Na+-translocating Fd:NADH oxidoreductase in Melissococcus plutonius S1

Genome GCF_000747585.1 (Bacilli); 1 of 6 orthologous groups present.

- RnfC, Na+-translocating ferredoxin:NAD+ oxidoreductase  RNF, RnfC subunit (COG4656; EC 7.2.1.2): MEPL_RS01765 (WP_048589659.1, 430 aa)
Not found in this genome: RnfA (COG4657), RnfB (COG2878), RnfD (COG4658), RnfE (COG4660), RnfG (COG4659)
